Pathway: Biosynthesis of various plant secondary metabolites - Marinovum algicola
KEGG pathway malg00999
Organism: Marinovum algicola (Prokaryotes > Bacteria > Alphaproteobacteria > Marinovum)
Genes are placed on KEGG's reference pathway by orthology. The organism may not use every step.
Class: Metabolism > Biosynthesis of other secondary metabolites

Reactions:
- L-Methionine => S-Adenosyl-L-methionine. Orthophosphate + Diphosphate + S-Adenosyl-L-methionine <=> ATP + L-Methionine + H2O (R00177, EC 2.5.1.6). Catalysed by S-adenosylmethionine synthetase: MALG_02875.
- cis-beta-D-Glucosyl-2-hydroxycinnamate => cis-2-Hydroxycinnamate. cis-beta-D-Glucosyl-2-hydroxycinnamate + H2O <=> cis-2-Hydroxycinnamate + D-Glucose (R04998, EC 3.2.1.21). Catalysed by beta-glucosidase: MALG_02837.
- 3-Dehydroshikimate => 3,5-Dehydroshikimate. 3-Dehydroshikimate + NADP+ <=> 3,5-Dehydroshikimate + NADPH + H+ (R12885, EC 1.1.1.25). Catalysed by shikimate dehydrogenase: MALG_03586.
